L-tyrosine biosynthesis in Thielaviopsis punctulata

Class: Amino-acid biosynthesis. Proteins placed by automatic annotation (unreviewed entries).

Sub-pathway: (4-hydroxyphenyl)pyruvate from prephenate (NADP(+) route)
Step 1 of 1: prephenate dehydrogenase (NADP(+)) (EC 1.3.1.13). Genes: TD95_004662 (A0A0F4ZJN7)
  prephenate + NADP(+) = 3-(4-hydroxyphenyl)pyruvate + CO2 + NADPH [RHEA:21640]
